# Exopolysaccharide biosynthesis - Sphaerotilus sulfidivorans
KEGG pathway snn00543
Organism: Sphaerotilus sulfidivorans (Prokaryotes > Bacteria > Betaproteobacteria > Sphaerotilus)
Derived from the reference map by orthology, which does not show that the pathway is active here.
Class: Metabolism > Glycan biosynthesis and metabolism

Extracellular polysaccharides or exopolysaccharides (EPS) are diverse macromolecules synthesized by microorganisms and secreted into the surrounding environment. Major parts of biofilms for bacterial communities are formed by exopolysaccharides, such as colonic acid, alginate, Psl polysaccharide, poly-N-acetyl-glucosamine and vibrio polysaccharide. Other examples of EPSs include amylovoran and stewartan in plant-pathogenic bacteria, as well as industrially used xanthan.

Genes:
EWH46_12100: polysaccharide pyruvyl transferase family protein [K16710]
EWH46_03425: MBOAT family protein [K19294]
cysE (EWH46_03885): serine O-acetyltransferase [K00640; EC 2.3.1.30]
EWH46_11005: serine acetyltransferase [K00640; EC 2.3.1.30]
